Organism: Bifidobacterium aquikefiri. Proteins placed by automatic annotation (unreviewed entries).

Sub-pathway: D-alanine from L-alanine
Step 1 of 1: alanine racemase (EC 5.1.1.1). Genes: BAQU_1198 (A0A261G7Z6)
  L-alanine = D-alanine [RHEA:20249]

Pathway: D-alanine biosynthesis (amino-acid biosynthesis) in Bifidobacterium aquikefiri.
